LPS core biosynthesis in Jannaschia seosinensis

Class: Bacterial outer membrane biogenesis. Proteins placed by automatic annotation (unreviewed entries).

Member: lipid IVA 3-deoxy-D-manno-octulosonic acid transferase (EC 2.4.99.12). Genes: waaA (JSE7799_01703, A0A0M7BAZ0)
  lipid IVA (E. coli) + CMP-3-deoxy-beta-D-manno-octulosonate = alpha-Kdo-(2->6)-lipid IVA (E. coli) + CMP + H(+) [RHEA:28066]
